5-phospho-alpha-D-ribose 1-diphosphate biosynthesis in Camelimonas lactis

Class: Metabolic intermediate biosynthesis. Proteins placed by automatic annotation (unreviewed entries).

Sub-pathway: 5-phospho-alpha-D-ribose 1-diphosphate from D-ribose 5-phosphate (route I)
Step 1 of 1: ribose-phosphate diphosphokinase (EC 2.7.6.1). Genes: prs (EV666_10624, A0A4R2GSI1)
  D-ribose 5-phosphate + ATP = 5-phospho-alpha-D-ribose 1-diphosphate + AMP + H(+) [RHEA:15609]
